fatty acid beta-oxidation II (peroxisome) in Fistulifera solaris
Subsystem of 16bestgem Fistulifera solaris, a genome-scale metabolic model of Fistulifera solaris. It holds 5 reactions and 45 genes.

reaction | equation | compartment | EC | gene rule | PMID
ACYLCOASYN-RXN: 2,3,4-saturated fatty acyl-CoA synthetase | a 2,3,4-saturated fatty acid + CoA + ATP -> a 2,3,4-saturated fatty acyl CoA + diphosphate + AMP | cytosol | - | (FisN_6Lh119 and FisN_6Hh119) or (FisN_6Lh368 and FisN_6Hh368) or (FisN_2Lh426 and FisN_2Hh426) or (FisN_5Hh080 and FisN_5Lh080) or (FisN_33Lh039 and FisN_33Hh039) or (FisN_6Lh119 and FisN_2Lh426 and FisN_6Hh119 and FisN_2Hh426) or (FisN_26Lh078) or (FisN_26Hh078) | -
RXN-11026: acyl-CoA oxidase | a 2,3,4-saturated fatty acyl CoA + dioxygen -> a (2E)-2-enoyl-CoA + hydrogen peroxide | cytosol | - | (FisN_20Hh178 and FisN_20Lh178) or (FisN_16Hh070 and FisN_16Lh070) or (FisN_1Hh076 and FisN_1Lh076) or (FisN_4Hh363 and FisN_4Lh363) | -
ENOYL-COA-HYDRAT-RXN: enoyl-CoA hydratase / long-chain 3-hydroxyacyl-CoA dehydrogenase | a (2E)-2-enoyl-CoA + H2O -> a 2,3,4-saturated (3S)-3-hydroxyacyl-CoA | cytosol | - | (FisN_1Hh045 and FisN_1Lh045) or (FisN_21Hh275 and FisN_21Lh275) or (FisN_10Lh167 and FisN_10Hh167) or (FisN_9Hu211 and FisN_9Hu210) or (FisN_23Hh125 and FisN_23Lh125 and FisN_1Hh045 and FisN_1Lh045) or (FisN_4Lh317 and FisN_4Hh317) or (FisN_8Hh286 and FisN_8Lh286) or (FisN_25Hh091 and FisN_25Lh091) or (FisN_23Hh125 and FisN_23Lh125) or (FisN_5Lh028 and FisN_5Hh028) or (FisN_15Hu278) | -
OHACYL-COA-DEHYDROG-RXN: enoyl-CoA hydratase / 3-hydroxyacyl-CoA dehydrogenase / 3,2-trans-enoyl-CoA isomerase | a 2,3,4-saturated (3S)-3-hydroxyacyl-CoA + NAD+ -> H+ + a 2,3,4-saturated 3-oxoacyl-CoA + NADH | cytosol | - | (FisN_5Lh112 and FisN_5Hh112) or (FisN_21Hh275 and FisN_21Lh275) or (FisN_10Lh167 and FisN_10Hh167) or (FisN_8Hh286 and FisN_8Lh286) or (FisN_11Lh032 and FisN_11Hh032) or (FisN_25Hh091 and FisN_25Lh091) | -
KETOACYLCOATHIOL-RXN: acetyl-CoA acyltransferase 2 | a 2,3,4-saturated 3-oxoacyl-CoA + CoA -> a 2,3,4-saturated fatty acyl CoA + acetyl-CoA | cytosol | - | (FisN_20Hh178 and FisN_20Lh178) or (FisN_10Lh167 and FisN_10Hh167) or (FisN_26Lh168 and FisN_26Hh168) or (FisN_21Hh275 and FisN_21Lh275) | -